Reactions with no subsystem in Shuttleworthia satelles DSM 14600
Subsystem of AGORA2 Shuttleworthia satelles DSM 14600, a genome-scale metabolic model of Shuttleworthia satelles DSM 14600, version 2.01. It holds 3 reactions and 9 genes.

reaction | equation | compartment | EC | gene rule | PMID
ATP synthase (four protons for one ATP) | ADP [cytosol] + 4 proton [extracellular space] + hydrogenphosphate [cytosol] -> ATP [cytosol] + Water [cytosol] + 3 proton [cytosol] | several | 3.6.3.14 | unknown genes and GCWU000342_RS07945 and unknown genes and GCWU000342_RS07950 and GCWU000342_RS07935 and GCWU000342_RS07940 | -
cytochrome oxidase bd (ubiquinol-8: 2 protons) | 2 proton [cytosol] + 0.5 O2 [cytosol] + Ubiquinol-8 [cytosol] -> Water [cytosol] + 2 proton [extracellular space] + Ubiquinone-8 [cytosol] | several | 1.10.3.14 | (GCWU000342_RS10120 or GCWU000342_RS01320 or GCWU000342_RS05855) and (GCWU000342_RS01325 or GCWU000342_RS05860) and unknown genes | -
bio1 | 0.0079397 10-Formyltetrahydrofolate + 0.0079397 2-Demethylmenaquinone 8 + 0.0079397 5-Methyltetrahydrofolate + 0.0079397 acyl carrier protein + 0.0018061 Peptidoglycan polymer (n subunits) + 0.0079397 Adenosylcobalamin + 0.0018061 Anteisoheptadecanoyllipoteichoic acid (n=24), linked, unsubstituted + 0.0018061 Anteisoheptadecanoyllipoteichoic acid (n=24), linked, N-acetyl-D-glucosamine + 0.0018061 Anteisoheptadecanoyllipoteichoic acid (n=24), linked, D-alanine substituted + 0.0018061 Anteisoheptadecanoyllipoteichoic acid (n=24), linked, glucose substituted + 0.26756 L-alanine + 0.0079397 S-Adenosyl-L-methionine + 0.1934 L-arginine + 0.14833 L-asparagine + 0.14833 L-aspartate + 41.2914 ATP + 0.0079397 calcium(2+) + 0.0079397 Chloride + 0.0085871 cardiolipin (tetraoctadecanoyl, n-C18:0) + 0.0085871 cardiolipin (14-methyl-hexadecanoyl, anteiso-C17) + 0.0085871 cardiolipin (15-methyl-hexadecanoyl, iso-C17) + 0.0079397 Coenzyme A + 0.0079397 Co2+ + 0.026124 CTP + 0.0079397 Cu2+ + 0.056954 L-cysteine + 0.013087 dATP + 0.013786 dCTP + 0.013786 dGTP + DNA replication + 0.013087 dTTP + 0.0079397 Flavin adenine dinucleotide oxidized + 0.0079397 Fe2+ + 0.0079397 Fe3+ + 0.261 L-glutamine + 0.261 L-glutamate + 0.40933 Glycine + 0.0018061 glycerol teichoic acid (n=45), linked, unsubstituted + 0.0018061 glycerol teichoic acid (n=45), linked, D-ala substituted + 0.0018061 glycerol teichoic acid (n=45), linked, glucose substituted + 0.0079397 Reduced glutathione + 0.042403 GTP + 41.257 proton + 0.081948 L-histidine + 0.0018061 Isoheptadecanoyllipoteichoic acid (n=24), linked, unsubstituted + 0.0018061 Isoheptadecanoyllipoteichoic acid (n=24), linked, N-acetyl-D-glucosamine + 0.0018061 Isoheptadecanoyllipoteichoic acid (n=24), linked, D-alanine substituted + 0.0018061 Isoheptadecanoyllipoteichoic acid (n=24), linked, glucose substituted + 0.27043 L-isoleucine + 0.0079397 potassium + 0.34746 L-leucine + 0.3237 L-lysine + 0.1135 L-methionine + 0.0079397 magnesium + 0.0079397 Mn2+ + 0.0079397 Menaquinone 8 + 0.0079397 Nicotinamide adenine dinucleotide + 0.0079397 Nicotinamide adenine dinucleotide phosphate + 0.0085871 phosphatidylethanolamine (dioctadecanoyl, n-C18:0) + 0.0085871 Phosphatidylethanolamine (14-methyl-hexadecanoyl, anteiso-C17) + 0.0085871 Phosphatidylethanolamine (15-methyl-hexadecanoyl, iso-C17) + 0.0085871 Phosphatidylglycerol (dioctadecanoyl, n-C18:0) + 0.0085871 Phosphatidylglycerol (14-methyl-hexadecanoyl, anteiso-C17) + 0.0085871 Phosphatidylglycerol (15-methyl-hexadecanoyl, iso-C17) + 0.17619 L-phenylalanine + 0.0079397 Protoheme + 0.16103 L-proline + Protein biosynthesis + 0.0079397 Putrescine + 0.0079397 Pyridoxal 5-phosphate + 0.0079397 Ubiquinone-8 + 0.0079397 Riboflavin + RNA transcription + 0.21675 L-serine + 0.0079397 Siroheme + 0.0079397 sulfate + 0.0079397 Spermidine + 0.0018061 Stearoyllipoteichoic acid (n=24), linked, unsubstituted + 0.0018061 Stearoyllipoteichoic acid (n=24), linked, N-acetyl-D-glucosamine + 0.0018061 Stearoyllipoteichoic acid (n=24), linked, D-alanine substituted + 0.0018061 Stearoyllipoteichoic acid (n=24), linked, glucose substituted + 0.0018061 minor teichoic acid (acetylgalactosamine glucose phosphate, n=30) + 0.0079397 5,6,7,8-Tetrahydrofolate + 0.0079397 Thiamine diphosphate + 0.18684 L-threonine + 0.054496 L-tryptophan + 0.11104 L-tyrosine + 0.0018061 Undecaprenyl diphosphate + 0.028225 UTP + 0.30772 L-valine + 0.0079397 Zinc -> 0.0072242 Peptidoglycan polymer (n-1 subunits) + 41.257 ADP + 0.0079397 apoprotein + Produced biomass + 0.0079397 Cobinamide + 0.0079397 5,6-Dimethylbenzimidazole + 45.354 Water + 41.2491 hydrogenphosphate + 0.18489 Diphosphate | cytosol | - | - | -